Aminoacyl-tRNA biosynthesis - Pecten maximus (king scallop)
KEGG pathway pmax00970
Organism: Pecten maximus (king scallop) (Eukaryotes > Animals > other Protostomes > Mollusks)
Projected from a reference pathway through KEGG orthologs, so not all of it need apply to this organism.
Class: Genetic Information Processing > Translation

Reactions
* L-Asparagine => L-Asparaginyl-tRNA(Asn). ATP + L-Asparagine + tRNA(Asn) <=> AMP + Diphosphate + L-Asparaginyl-tRNA(Asn) (R03648, EC 6.1.1.22). Catalysed by asparaginyl-tRNA synthetase: 117315268, 117334366.
* L-Asparaginyl-tRNA(Asn) => L-Aspartyl-tRNA(Asn). L-Asparaginyl-tRNA(Asn) + L-Glutamate + Orthophosphate + ADP <=> L-Aspartyl-tRNA(Asn) + L-Glutamine + ATP + H2O (R04212, EC 6.3.5.6). Catalysed by aspartyl-tRNA(Asn)/glutamyl-tRNA(Gln) amidotransferase subunit A: 117327336; aspartyl-tRNA(Asn)/glutamyl-tRNA(Gln) amidotransferase subunit B: 117328894; aspartyl-tRNA(Asn)/glutamyl-tRNA(Gln) amidotransferase subunit C: 117332873.
* L-Cysteine => L-Cysteinyl-tRNA(Cys). ATP + L-Cysteine + tRNA(Cys) <=> AMP + Diphosphate + L-Cysteinyl-tRNA(Cys) (R03650, EC 6.1.1.16). Catalysed by cysteinyl-tRNA synthetase: 117336762.
* L-Glutamine => Glutaminyl-tRNA. ATP + L-Glutamine + tRNA(Gln) <=> AMP + Diphosphate + Glutaminyl-tRNA (R03652, EC 6.1.1.18). Catalysed by glutaminyl-tRNA synthetase: 117331831.
* Glutaminyl-tRNA => L-Glutamyl-tRNA(Gln). Glutaminyl-tRNA + L-Glutamate + Orthophosphate + ADP <=> L-Glutamyl-tRNA(Gln) + L-Glutamine + ATP + H2O (R03905, EC 6.3.5.7). Catalysed by aspartyl-tRNA(Asn)/glutamyl-tRNA(Gln) amidotransferase subunit A: 117327336; aspartyl-tRNA(Asn)/glutamyl-tRNA(Gln) amidotransferase subunit B: 117328894; aspartyl-tRNA(Asn)/glutamyl-tRNA(Gln) amidotransferase subunit C: 117332873.
* Glycine => Glycyl-tRNA(Gly). ATP + Glycine + tRNA(Gly) <=> AMP + Diphosphate + Glycyl-tRNA(Gly) (R03654, EC 6.1.1.14). Catalysed by glycyl-tRNA synthetase: 117343485.
* L-Histidine => L-Histidyl-tRNA(His). ATP + L-Histidine + tRNA(His) <=> AMP + Diphosphate + L-Histidyl-tRNA(His) (R03655, EC 6.1.1.21). Catalysed by histidyl-tRNA synthetase: 117330222.
* L-Lysine => L-Lysyl-tRNA. ATP + L-Lysine + tRNA(Lys) <=> AMP + Diphosphate + L-Lysyl-tRNA (R03658, EC 6.1.1.6). Catalysed by lysyl-tRNA synthetase, class II: 117325866.
* L-Methionine => L-Methionyl-tRNA. ATP + L-Methionine + tRNA(Met) <=> AMP + Diphosphate + L-Methionyl-tRNA (R03659, EC 6.1.1.10). Catalysed by methionyl-tRNA synthetase: 117322249.
* L-Methionyl-tRNA + 10-Formyltetrahydrofolate <=> Tetrahydrofolate + N-Formylmethionyl-tRNA (R03940, EC 2.1.2.9). Catalysed by methionyl-tRNA formyltransferase: 117315080.
* L-Phenylalanine => L-Phenylalanyl-tRNA(Phe). ATP + L-Phenylalanine + tRNA(Phe) <=> AMP + Diphosphate + L-Phenylalanyl-tRNA(Phe) (R03660, EC 6.1.1.20). Catalysed by phenylalanyl-tRNA synthetase alpha chain: 117325061; phenylalanyl-tRNA synthetase beta chain: 117345075.
* L-Proline => L-Prolyl-tRNA(Pro). ATP + L-Proline + tRNA(Pro) <=> AMP + Diphosphate + L-Prolyl-tRNA(Pro) (R03661, EC 6.1.1.15). Catalysed by bifunctional glutamyl/prolyl-tRNA synthetase: 117323219.
* L-Serine => L-Seryl-tRNA(Ser). ATP + L-Serine + tRNA(Ser) <=> AMP + Diphosphate + L-Seryl-tRNA(Ser) (R03662, EC 6.1.1.11). Catalysed by seryl-tRNA synthetase: 117323013.
* L-Threonine => L-Threonyl-tRNA(Thr). ATP + L-Threonine + tRNA(Thr) <=> AMP + Diphosphate + L-Threonyl-tRNA(Thr) (R03663, EC 6.1.1.3). Catalysed by threonyl-tRNA synthetase: 117334329.
* L-Aspartate => L-Aspartyl-tRNA(Asp). tRNA(Asp) + L-Aspartate + ATP <=> L-Aspartyl-tRNA(Asp) + Diphosphate + AMP (R05577, EC 6.1.1.12). Catalysed by aspartyl-tRNA synthetase: 117332107; aspartyl-tRNA synthetase: 117322431.
* L-Glutamate => L-Glutamyl-tRNA(Glu). tRNA(Glu) + L-Glutamate + ATP <=> L-Glutamyl-tRNA(Glu) + Diphosphate + AMP (R05578, EC 6.1.1.17). Catalysed by glutamyl-tRNA synthetase: 117342812; bifunctional glutamyl/prolyl-tRNA synthetase: 117323219.
* L-Serine => L-Seryl-tRNA(Sec). ATP + L-Serine + tRNA(Sec) <=> AMP + Diphosphate + L-Seryl-tRNA(Sec) (R08218, EC 6.1.1.11). Catalysed by seryl-tRNA synthetase: 117323013.
* L-Seryl-tRNA(Sec) => O-Phosphoseryl-tRNA(Sec). L-Seryl-tRNA(Sec) + ATP <=> O-Phosphoseryl-tRNA(Sec) + ADP (R08223, EC 2.7.1.164). Catalysed by O-phosphoseryl-tRNA(Sec) kinase: 117339566.
* O-Phosphoseryl-tRNA(Sec) => L-Selenocysteinyl-tRNA(Sec). O-Phosphoseryl-tRNA(Sec) + Selenophosphoric acid + H2O <=> L-Selenocysteinyl-tRNA(Sec) + 2 Orthophosphate (R08224, EC 2.9.1.2). Catalysed by O-phospho-L-seryl-tRNASec:L-selenocysteinyl-tRNA synthase: 117339385.
